Organism: Olea europaea
Source: MapMan bin assignment (PLAZA 5.0)

Genes assigned to this bin (5):
Oeu018462.1, Oeu024281.1, Oeu024282.1, Oeu040300.2, Oeu051035.1

MapMan bin: Secondary metabolism > phenolics > p-coumaroyl-CoA biosynthesis > phenylalanine ammonia lyase activity > substrate adaptor of regulatory SCF ubiquitin ligase (SAGL1)
Identifier: 9.2.1.1.3
Parent bin: Secondary metabolism > phenolics > p-coumaroyl-CoA biosynthesis > phenylalanine ammonia lyase activity
